FAD biosynthesis in Actinoalloteichus hoggarensis

Class: Cofactor biosynthesis. Proteins placed by automatic annotation (unreviewed entries).

Sub-pathway: FAD from FMN
Step 1 of 1: FAD synthase (EC 2.7.7.2); riboflavin kinase (EC 2.7.1.26). Genes: ribF (AHOG_08765, A0A221W0U7)
  FMN + ATP + H(+) = FAD + diphosphate [RHEA:17237]
  riboflavin + ATP = FMN + ADP + H(+) [RHEA:14357]
